L-valine biosynthesis in Defluviitoga tunisiensis

Class: Amino-acid biosynthesis. Proteins placed by automatic annotation (unreviewed entries).

Sub-pathway: L-valine from pyruvate
Step 1 of 4: acetolactate synthase (EC 2.2.1.6). Genes: ilvH (DTL3_1469, A0A0C7NLJ9), ilvB (DTL3_1468, A0A0C7P3A1)
  2 pyruvate + H(+) = (2S)-2-acetolactate + CO2 [RHEA:25249]
Step 2 of 4: ketol-acid reductoisomerase (NADP(+)) (EC 1.1.1.86); ketol-acid reductoisomerase [NAD(P)(+)] (EC 1.1.1.383). Genes: ilvC (DTL3_1470, A0A0C7NSE3)
  (2R)-2,3-dihydroxy-3-methylbutanoate + NADP(+) = (2S)-2-acetolactate + NADPH + H(+) [RHEA:22068]
  (2R,3R)-2,3-dihydroxy-3-methylpentanoate + NADP(+) = (S)-2-ethyl-2-hydroxy-3-oxobutanoate + NADPH + H(+) [RHEA:13493]
Step 3 of 4: dihydroxy-acid dehydratase (EC 4.2.1.9). Genes: ilvD (DTL3_1467, A0A0C7P4J5)
  (2R,3R)-2,3-dihydroxy-3-methylpentanoate = (S)-3-methyl-2-oxopentanoate + H2O [RHEA:27694]
  (2R)-2,3-dihydroxy-3-methylbutanoate = 3-methyl-2-oxobutanoate + H2O [RHEA:24809]
